One subsystem of EMBL GEMs Erythrobacter vulgaris, a genome-scale metabolic model of Erythrobacter vulgaris: 3 reactions and 2 genes.
The model file names no subsystems; reactions are grouped by the subsystem or pathway that their identifiers have in BiGG, VMH, KEGG or MetaCyc, so a group may be only a fragment of its pathway.

- NAD+ + R Acetoin → H+ + NADH + Diacetyl in the cytosol. Acetoin dehydrogenase (EC 1.1.1.303), encoded by WP_040966460.1.
- NADP+ + R Acetoin → H+ + NADPH + Diacetyl in the cytosol. Acetoin dehydrogenase, encoded by WP_040966460.1.
- CO2 + H2O ⇌ H+ + Bicarbonate in the cytosol. HCO3 equilibration reaction (EC 4.2.1.1), encoded by WP_040963824.1 (can also be spontaneous).

Genes: WP_040966460.1, WP_040963824.1

Subsystem: Butanoate metabolism